Organism: Candidatus Rickettsiella viridis Ap-RA04, genome GCF_003966755.1 (Gammaproteobacteria); 9 of 18 orthologous groups of one pathway present.

- VirB1, Type IV secretion system lytic transglycosylase VirB1 (COG6031): DMP02_RS05990 (WP_126323243.1, 184 aa)
- VirB2, Type IV secretion/DNA transfer system pilin VirB2/TrbC (COG3838): DMP02_RS01180 (WP_126322289.1, 107 aa)
- VirB3, Type IV secretion system core protein VirB3 (COG3702): DMP02_RS01185 (WP_126322290.1, 99 aa)
- VirB4, Type IV secretion system ATPase VirB4 (COG3451): DMP02_RS01190 (WP_126322291.1, 807 aa), DMP02_RS03005 (WP_126322606.1, 1006 aa), DMP02_RS04960 (WP_126322968.1, 796 aa)
- VirB6, Type IV secretion/DNA transfer system core protein VirB6, VirB6//TrbL family (COG3704): DMP02_RS01205 (WP_126322294.1, 336 aa)
- VirB8, Type IV secretion/DNA transfer system core protein VirB8 (COG3736): DMP02_RS01210 (WP_126322295.1, 247 aa)
- VirB9, Type IV secretion/DNA transfer system protein VirB9/TraO/TrbG/CagX (COG3504): DMP02_RS07430 (WP_172593952.1, 150 aa), DMP02_RS07435 (WP_126322297.1, 101 aa)
- VirB10, Type IV secretion/DNA transfer system protein VirB10/TraF (COG2948): DMP02_RS01225 (WP_126322298.1, 361 aa), DMP02_RS02975 (WP_126322600.1, 839 aa)
- VirD4, Type IV secretion/DNA transfer system ATPase VirD4/TraG/TraD (COG3505): DMP02_RS01170 (WP_126322287.1, 563 aa), DMP02_RS02950 (WP_126322595.1, 786 aa)
Not found in this genome: VirB5 (COG6032), VirB7 (COG6033), VirB11 (COG0630), VirD2 (COG3843), VirJ (COG3946), TraF (COG4959), TrbD (COG5268), TrbF (COG3701), TrbL (COG3846)

Pathway or system: Type IV secretion system.
